Lipoprotein biosynthesis (N-acyl transfer) in Microbispora catharanthi

Class: Protein modification. Proteins placed by automatic annotation (unreviewed entries).

Member: apolipoprotein N-acyltransferase (EC 2.3.1.269). Genes: lnt (FH610_004255, A0A5N6C414)
  N-terminal S-1,2-diacyl-sn-glyceryl-L-cysteinyl-[lipoprotein] + a glycerophospholipid = N-acyl-S-1,2-diacyl-sn-glyceryl-L-cysteinyl-[lipoprotein] + a 2-acyl-sn-glycero-3-phospholipid + H(+) [RHEA:48228]
